Siroheme biosynthesis in Sphingobacterium corticibacterium

Class: Porphyrin-containing compound metabolism. Proteins placed by automatic annotation (unreviewed entries).

Sub-pathway: sirohydrochlorin from precorrin-2
Step 1 of 1: precorrin-2 dehydrogenase (EC 1.3.1.76). Genes: EWE74_03695 (A0A4Q6XP05)
  precorrin-2 + NAD(+) = sirohydrochlorin + NADH + 2 H(+) [RHEA:15613]
